Organism: Arsukibacterium tuosuense. Proteins placed by automatic annotation (unreviewed entries).

Sub-pathway: lipid IV(A) from (3R)-3-hydroxytetradecanoyl-[acyl-carrier-protein] and UDP-N-acetyl-alpha-D-glucosamine
Step 1 of 6: acyl-[acyl-carrier-protein]--UDP-N-acetylglucosamine O-acyltransferase (EC 2.3.1.129). Genes: lpxA (SAMN06297280_2813, A0A285J4G9)
  a (3R)-hydroxyacyl-[ACP] + UDP-N-acetyl-alpha-D-glucosamine = a UDP-3-O-[(3R)-3-hydroxyacyl]-N-acetyl-alpha-D-glucosamine + holo-[ACP] [RHEA:67812]
Step 2 of 6: UDP-3-O-acyl-N-acetylglucosamine deacetylase (EC 3.5.1.108). Genes: lpxC (SAMN06297280_0123, A0A285JJW7)
  a UDP-3-O-[(3R)-3-hydroxyacyl]-N-acetyl-alpha-D-glucosamine + H2O = a UDP-3-O-[(3R)-3-hydroxyacyl]-alpha-D-glucosamine + acetate [RHEA:67816]
Step 4 of 6: UDP-2,3-diacylglucosamine diphosphatase (EC 3.6.1.54). Genes: lpxH (SAMN06297280_2869, A0A285J538)
  UDP-2-N,3-O-bis[(3R)-3-hydroxytetradecanoyl]-alpha-D-glucosamine + H2O = 2-N,3-O-bis[(3R)-3-hydroxytetradecanoyl]-alpha-D-glucosaminyl 1-phosphate + UMP + 2 H(+) [RHEA:25213]
Step 6 of 6: tetraacyldisaccharide 4'-kinase (EC 2.7.1.130). Genes: lpxK (SAMN06297280_0617, A0A285I6Q5)
  a lipid A disaccharide + ATP = a lipid IVA + ADP + H(+) [RHEA:67840]

Pathway: lipid IV(A) biosynthesis (glycolipid biosynthesis) in Arsukibacterium tuosuense.
